Fatty acid biosynthesis - Corynebacterium xerosis
KEGG pathway cxe00061
Organism: Corynebacterium xerosis (Prokaryotes > Bacteria > Actinomycetota > Corynebacterium)
The steps and any description are KEGG's general ones. This genome's genes are matched to them by orthology.
Only part of this genome's gene assignments is listed here.
Class: Metabolism > Lipid metabolism

Reactions:
Acetoacetyl-[acp] <=> (3R)-3-Hydroxybutanoyl-[acyl-carrier protein]. (3R)-3-Hydroxybutanoyl-[acyl-carrier protein] + NADP+ <=> Acetoacetyl-[acp] + NADPH + H+ (R04533, EC 1.1.1.100). Catalysed by 3-oxoacyl-[acyl-carrier protein] reductase: FOB82_03735.
3-Oxohexanoyl-[acp] <=> (3R)-3-Hydroxyhexanoyl-[acyl-carrier protein]. (3R)-3-Hydroxyhexanoyl-[acyl-carrier protein] + NADP+ <=> 3-Oxohexanoyl-[acp] + NADPH + H+ (R04953, EC 1.1.1.100). Catalysed by 3-oxoacyl-[acyl-carrier protein] reductase: FOB82_03735.
3-Oxooctanoyl-[acp] <=> (3R)-3-Hydroxyoctanoyl-[acyl-carrier protein]. (3R)-3-Hydroxyoctanoyl-[acyl-carrier protein] + NADP+ <=> 3-Oxooctanoyl-[acp] + NADPH + H+ (R04536, EC 1.1.1.100). Catalysed by 3-oxoacyl-[acyl-carrier protein] reductase: FOB82_03735.
3-Oxodecanoyl-[acp] <=> (3R)-3-Hydroxydecanoyl-[acyl-carrier protein]. (3R)-3-Hydroxydecanoyl-[acyl-carrier protein] + NADP+ <=> 3-Oxodecanoyl-[acp] + NADPH (R04534, EC 1.1.1.100). Catalysed by 3-oxoacyl-[acyl-carrier protein] reductase: FOB82_03735.
3-Oxododecanoyl-[acp] <=> (3R)-3-Hydroxydodecanoyl-[acyl-carrier protein]. (3R)-3-Hydroxydodecanoyl-[acyl-carrier protein] + NADP+ <=> 3-Oxododecanoyl-[acp] + NADPH + H+ (R04964, EC 1.1.1.100). Catalysed by 3-oxoacyl-[acyl-carrier protein] reductase: FOB82_03735.
3-Oxotetradecanoyl-[acp] <=> (3R)-3-Hydroxytetradecanoyl-[acyl-carrier protein]. (3R)-3-Hydroxytetradecanoyl-[acyl-carrier protein] + NADP+ <=> 3-Oxotetradecanoyl-[acp] + NADPH + H+ (R04566, EC 1.1.1.100). Catalysed by 3-oxoacyl-[acyl-carrier protein] reductase: FOB82_03735.
3-Oxohexadecanoyl-[acp] <=> (3R)-3-Hydroxypalmitoyl-[acyl-carrier protein]. (3R)-3-Hydroxypalmitoyl-[acyl-carrier protein] + NADP+ <=> 3-Oxohexadecanoyl-[acp] + NADPH + H+ (R04543, EC 1.1.1.100). Catalysed by 3-oxoacyl-[acyl-carrier protein] reductase: FOB82_03735.
Acetyl-CoA <=> Malonyl-CoA. ATP + Acetyl-CoA + HCO3- <=> ADP + Orthophosphate + Malonyl-CoA (R00742, EC 6.4.1.2). Catalysed by acetyl-CoA/propionyl-CoA/long-chain acyl-CoA carboxylase, biotin carboxylase, biotin carboxyl carrier protein: FOB82_02855.
Hexadecanoic acid => Palmitoyl-CoA. ATP + Hexadecanoic acid + CoA <=> AMP + Palmitoyl-CoA + Diphosphate (R01280, EC 6.2.1.3). Catalysed by long-chain-fatty-acid---CoA ligase: FOB82_01435, FOB82_06855, FOB82_07970.
3-Oxoacyl-[acyl-carrier protein] <=> (3R)-3-Hydroxyacyl-[acyl-carrier protein]. (3R)-3-Hydroxyacyl-[acyl-carrier protein] + NADP+ <=> 3-Oxoacyl-[acyl-carrier protein] + NADPH + H+ (R02767, EC 1.1.1.100). Catalysed by 3-oxoacyl-[acyl-carrier protein] reductase: FOB82_03735.
3-Oxostearoyl-[acp] <=> (3R)-3-Hydroxyoctadecanoyl-[acyl-carrier protein]. 3-Oxostearoyl-[acp] + NADPH + H+ <=> (3R)-3-Hydroxyoctadecanoyl-[acyl-carrier protein] + NADP+ (R07763, EC 1.1.1.100). Catalysed by 3-oxoacyl-[acyl-carrier protein] reductase: FOB82_03735.
Long-chain fatty acid => Long-chain acyl-CoA. ATP + Long-chain fatty acid + CoA <=> AMP + Diphosphate + Long-chain acyl-CoA (R00390, EC 6.2.1.3). Catalysed by long-chain-fatty-acid---CoA ligase: FOB82_01435, FOB82_06855, FOB82_07970.

Modules complete in this genome:
beta-Oxidation, acyl-CoA synthesis (M00086)
Fatty acid biosynthesis, elongation (M00083)
